Organism: Zea mays
Source: MapMan bin assignment (PLAZA 5.0)

Genes assigned to this bin (10):
- LOC100193072 (cell division control protein 50)
- LOC103628328 (ALA-interacting subunit 3)
- Zm00001eb431770
- LOC100384483 (ALA-interacting subunit 1)
- LOC100273403 (Putative ALA-interacting subunit 2)
- LOC100280401 (uncharacterized LOC100280401)
- LOC100283092 (cell division control protein 50)
- LOC100282354 (uncharacterized LOC100282354)
- Zm00001eb319170
- LOC100284477 (uncharacterized LOC100284477)

MapMan bin: Lipid metabolism > lipid trafficking > endoplasmic reticulum-plastid lipid transfer > phospholipid transverse translocation > ALA-ALIS flippase complex > regulatory component ALIS
Identifier: 5.8.2.1.1.2
Parent bin: Lipid metabolism > lipid trafficking > endoplasmic reticulum-plastid lipid transfer > phospholipid transverse translocation > ALA-ALIS flippase complex
